S-methyl-L-methionine cycle in Minicystis rosea
Subsystem of Minicystis-rosea (paromita98/RECONSTRUCTION-OF-GENOME-SCALE-METABOLIC-MODEL), a genome-scale metabolic model of Minicystis rosea. It holds 4 reactions and 1 gene.

- S-Adenosyl-L-methionine + Homocysteine -> H+ + L-Methionine + S-Adenosyl-homocysteine in the cytosol. S-Adenosyl-L-methionine:L-homocysteine S-methyltransferase (EC 2.1.1.10), encoded by NZ_CP016211_1_11687773_11685896.
- L-Methionine + S-Adenosyl-L-methionine <-> S-Adenosyl-homocysteine + S-Methyl-L-methionine in the cytosol. S-Adenosyl-L-methionine:L-methionine S-methyltransferase (EC 2.1.1.12), no gene assigned.
- S-Methyl-L-methionine + Homocysteine -> H+ + 2 L-Methionine in the cytosol. S-methylmethionine homocysteine transmethylase (EC 2.1.1.10), encoded by NZ_CP016211_1_11687773_11685896.
- S-Adenosyl-L-methionine + Selenomethionine -> S-Adenosyl-homocysteine + Se-Methylselenomethionine in the cytosol. S-Adenosyl-L-methionine:L-methionine S-methyltransferase (EC 2.1.1.12), no gene assigned.